EMBL GEMs Desulfoluna spongiiphila AA1: PHAs Metabolism
Organism: Desulfoluna spongiiphila AA1
14 reactions and 2 genes.
The model file names no subsystems; reactions are grouped by the subsystem or pathway that their identifiers have in BiGG, VMH, KEGG or MetaCyc, so a group may be only a fragment of its pathway.

reaction | equation | compartment | EC | gene rule | PMID
DPHAPC100 | CoA + C10:0-Medium-chain length Polyhydroxyalkanoate. => (R)-Hydroxydecanoyl-CoA + Medium-chain length Polyhydroxyalkanoate growing. | cytosol | - | WP_092211286.1 | -
PHAPC100 | (R)-Hydroxydecanoyl-CoA + Medium-chain length Polyhydroxyalkanoate growing. => CoA + C10:0-Medium-chain length Polyhydroxyalkanoate. | cytosol | - | WP_092207839.1 | -
PHAPC120 | (R)-3-Hydroxydodecanoyl-CoA + Medium-chain length Polyhydroxyalkanoate growing. => CoA + C12:0-Medium-chain length Polyhydroxyalkanoate. | cytosol | - | WP_092207839.1 | -
DPHAPC120 | CoA + C12:0-Medium-chain length Polyhydroxyalkanoate. => (R)-3-Hydroxydodecanoyl-CoA + Medium-chain length Polyhydroxyalkanoate growing. | cytosol | - | WP_092211286.1 | -
PHAPC121 | (R)-Hydroxydodecanoyl-5-en-CoA + Medium-chain length Polyhydroxyalkanoate growing. => CoA + C12:1-Medium-chain length Polyhydroxyalkanoate. | cytosol | - | WP_092207839.1 | -
DPHAPC121 | CoA + C12:1-Medium-chain length Polyhydroxyalkanoate. => (R)-Hydroxydodecanoyl-5-en-CoA + Medium-chain length Polyhydroxyalkanoate growing. | cytosol | - | WP_092211286.1 | -
PHAPC140 | (R)-3-hydroxytetradecanoyl-coa + Medium-chain length Polyhydroxyalkanoate growing. => CoA + C14:0-Medium-chain length Polyhydroxyalkanoate. | cytosol | - | WP_092207839.1 | -
DPHAPC140 | CoA + C14:0-Medium-chain length Polyhydroxyalkanoate. => (R)-3-hydroxytetradecanoyl-coa + Medium-chain length Polyhydroxyalkanoate growing. | cytosol | - | WP_092211286.1 | -
PHAPC141 | (R)-3-hydroxy-cis-myristol-7-eoyl-CoA + Medium-chain length Polyhydroxyalkanoate growing. => CoA + C14:1-Medium-chain length Polyhydroxyalkanoate. | cytosol | - | WP_092207839.1 | -
DPHAPC141 | CoA + C14:1-Medium-chain length Polyhydroxyalkanoate. => (R)-3-hydroxy-cis-myristol-7-eoyl-CoA + Medium-chain length Polyhydroxyalkanoate growing. | cytosol | - | WP_092211286.1 | -
PHAPC60 | (R)-Hydroxyhexanoyl-CoA + Medium-chain length Polyhydroxyalkanoate growing. => CoA + C6:0-Medium-chain length Polyhydroxyalkanoate | cytosol | - | WP_092207839.1 | -
DPHAPC60 | CoA + C6:0-Medium-chain length Polyhydroxyalkanoate => (R)-Hydroxyhexanoyl-CoA + Medium-chain length Polyhydroxyalkanoate growing. | cytosol | - | WP_092211286.1 | -
PHAPC80 | (R)-Hydroxyoctanoyl-CoA + Medium-chain length Polyhydroxyalkanoate growing. => CoA + C8:0-Medium-chain length Polyhydroxyalkanoate. | cytosol | - | WP_092207839.1 | -
DPHAPC80 | CoA + C8:0-Medium-chain length Polyhydroxyalkanoate. => (R)-Hydroxyoctanoyl-CoA + Medium-chain length Polyhydroxyalkanoate growing. | cytosol | - | WP_092211286.1 | -